MapMan bin: RNA biosynthesis > transcriptional regulation > NF-Y transcription factor complex > component NF-YC
Species: Digitaria exilis
Database: MapMan bin assignment (PLAZA 5.0)
Identifier: 15.5.49.3
Parent bin: RNA biosynthesis > transcriptional regulation > NF-Y transcription factor complex

Genes assigned to this bin (5):
- Dexi6A01G0006620
- Dexi6A01G0007480
- Dexi1B01G0005360
- Dexi1A01G0005670
- Dexi6B01G0006100
